A KEGG organism pathway
Organism: Clostridium novyi (Prokaryotes > Bacteria > Clostridia > Clostridium)
The steps and any description are KEGG's general ones. This genome's genes are matched to them by orthology.

Reaction sequence 1:
Step 1: L-Glutamate => L-Glutamyl 5-phosphate. ATP + L-Glutamate <=> ADP + L-Glutamyl 5-phosphate (R00239, EC 2.7.2.11). Catalysed by glutamate 5-kinase: proB (NT01CX_0902).
Step 2: L-Glutamyl 5-phosphate => L-Glutamate 5-semialdehyde. L-Glutamate 5-semialdehyde + Orthophosphate + NADP+ <=> L-Glutamyl 5-phosphate + NADPH + H+ (R03313, EC 1.2.1.41). Catalysed by glutamate-5-semialdehyde dehydrogenase: proA (NT01CX_0901).
Step 3: L-Glutamate 5-semialdehyde <=> (S)-1-Pyrroline-5-carboxylate. L-Glutamate 5-semialdehyde <=> (S)-1-Pyrroline-5-carboxylate + H2O (R03314). Non-enzymatic.
Step 4: (S)-1-Pyrroline-5-carboxylate <=> L-Proline. L-Proline + NADP+ <=> (S)-1-Pyrroline-5-carboxylate + NADPH + H+ (R01251, EC 1.5.1.2). Catalysed by pyrroline-5-carboxylate reductase: proC (NT01CX_0903).

Further reactions:
(S)-1-Pyrroline-5-carboxylate <=> L-Proline. L-Proline + NAD+ <=> (S)-1-Pyrroline-5-carboxylate + NADH + H+ (R01248, EC 1.5.1.2). Catalysed by pyrroline-5-carboxylate reductase: proC.
L-1-Pyrroline-3-hydroxy-5-carboxylate => Hydroxyproline. Hydroxyproline + NAD+ <=> L-1-Pyrroline-3-hydroxy-5-carboxylate + NADH + H+ (R03291, EC 1.5.1.2). Catalysed by pyrroline-5-carboxylate reductase: proC.
L-1-Pyrroline-3-hydroxy-5-carboxylate => Hydroxyproline. Hydroxyproline + NADP+ <=> L-1-Pyrroline-3-hydroxy-5-carboxylate + NADPH + H+ (R03293, EC 1.5.1.2). Catalysed by pyrroline-5-carboxylate reductase: proC.
L-erythro-4-Hydroxyglutamate => (4R)-4-Hydroxy-2-oxoglutarate. L-erythro-4-Hydroxyglutamate + 2-Oxoglutarate <=> (4R)-4-Hydroxy-2-oxoglutarate + L-Glutamate (R05052, EC 2.6.1.1). Catalysed by aspartate aminotransferase: NT01CX_2120, NT01CX_2121; aspartate aminotransferase: NT01CX_0284.

This pathway is Arginine and proline metabolism - Clostridium novyi.
KEGG pathway cno00330
Class: Metabolism > Amino acid metabolism

Modules complete in this genome:
Proline biosynthesis, glutamate => proline (M00015)
